pinocembrin C-glucosylation

Organism: Elaeis guineensis
Source: OilpalmCyc enzyme list, placed on PMN pathways by enzyme name (computationally predicted pathway/genome database)

Identifier: PWY-7189
Synonyms: C-glucosylchrysin biosynthesis
Pathway class: Flavone Biosynthesis
Linked pathways: (2S)-pinocembrin -> pinobanksin biosynthesis
Expected taxonomic range: Viridiplantae
Expected taxonomic range: Viridiplantae
References: PMID 17404902, 1824129, 16651765, 12026171, 11172671, 20647377, 19411659, 16494903

Summary (from the reference record of this pathway):
C-glycosides are widespread in the plant kingdom and have been shown to occur in at least 20 families of angiosperms. Moreover, they have also been found in insects and microbes [PMID 17404902] and are attributed to a broad range of biological activities. They act as antioxidants [PMID 1824129], show antimicrobial activity [PMID 16651765], facilitate mycorrhizal symbioses [PMID 12026171], screen and protect from UV and are valuable agents in preventing lipoprotein oxidation and cancer development [PMID 11172671] in humans. C-glycosideflavonoids represent the largest group of C-glycosides in plants and are especially dominant in cereals such as maize, wheat and rice [PMID 17404902]. The special attachment of the aglycone directly to the C1 of the pyranose ring of a sugar confers high structural stability to the C-glycosides which even withstand acidic treatment. The pathway has been shown to proceed via 2-hydroxyflavanone precursors. This first committed reaction of the pathway is catalyzed by a flavanone 2-hydroxylase which hydoxylates the corresponding flavanones [PMID 20647377]. The C-glycosyltransferase only acts on the open form of the 2-hydroxyflavanones, i.e. dibenzoylmethane tautomers which are subsequently glycosylated in either the 6C or 8C position of the A ring [PMID 19411659]. In vitro experiments showed that upon acidic treatment the 2-hydroxyflavanone glucosides were dehydrated to the corresponding flavones forming a mixture of 6C and 8C-glycosylflavones. However, in planta experiments demonstrated the existence of a C-glycosylflavanone dehydratase which preferentially catalyzed the formation of 6C-glycosylflavones [PMID 19411659]. C-glycosylflavones extracted from rice revealed a pattern of β-D-glucose attached to 6C and β-D-arabinopyranose attached to 8C of the A-ring whereas in wheat the pattern was β-D-glucose in 6C and β-D-xylopyranose in the 8C position [PMID 16494903]. To date the characterized C-glycosyltransferases only act on UDP-α-D-glucose in vitro [PMID 19411659] and the question whether or not one or more C-glycosyltransferases are involved in the pathway remains to be shown. Besides 8C-hexosyl chrysin and 6C-hexosyl chrysin various other C-glycosylflavones in cereals are produced from either (2S)-naringenin (see C-glycosylflavone biosynthesis I) or eriodictyol (see C-glycosylflavone biosynthesis II).

Steps:
1. (2S)-pinocembrin + a reduced [NADPH-hemoprotein reductase] + dioxygen => 2,5,7-trihydroxyflavanone + an oxidized [NADPH-hemoprotein reductase] + H2O (EC 1.14.14.162; RXN-14083)
   no enzyme is linked to this step in the database
2. 2,5,7-trihydroxyflavanone + H+ <=> 1-phenyl-3-(2,4,6-trihydroxyphenyl)propane-1,3-dione (RXN-14084; spontaneous)
3. UDP-α-D-glucose + 1-phenyl-3-(2,4,6-trihydroxyphenyl)propane-1,3-dione => 1-phenyl-3-(3-C-glucosyl-2,4,6-trihydroxyphenyl)propane-1,3-dione + UDP + H+ (EC 2.4.1.360; RXN-14085)
   enzyme: 1-phenyl-3-(2,4,6-trihydroxyphenyl)propane-1,3-dione 3-C-glucosyltransferase, encoded by p5.00_sc00019_p0033, p5.00_sc00087_p0041, p5.00_sc00087_p0042, p5.00_sc00087_p0043, p5.00_sc00092_p0019
4. 1-phenyl-3-(3-C-glucosyl-2,4,6-trihydroxyphenyl)propane-1,3-dione => 8-C-glucosyl chrysin + H2O (EC 4.2.1.M14; RXN-14087)
   no enzyme is linked to this step in the database
5. 1-phenyl-3-(3-C-glucosyl-2,4,6-trihydroxyphenyl)propane-1,3-dione => H+ + 6-C-glucosyl chrysin + H2O (EC 4.2.1.M14; RXN-14088)
   no enzyme is linked to this step in the database
   follows step 3

Genes (5): p5.00_sc00019_p0033, p5.00_sc00087_p0041, p5.00_sc00087_p0042, p5.00_sc00087_p0043, p5.00_sc00092_p0019
